A KEGG organism pathway
Organism: Prevotella scopos (Prokaryotes > Bacteria > Bacteroidota > Prevotella)
The steps and any description are KEGG's general ones. This genome's genes are matched to them by orthology.
Only part of this genome's gene assignments is listed here.

Reactions
* L-Alanine <=> D-Alanine (R00401, EC 5.1.1.1). Catalysed by Alr-MurF fusion protein: J4856_00090.
* D-Alanine => D-Alanyl-D-alanine. ATP + 2 D-Alanine <=> ADP + Orthophosphate + D-Alanyl-D-alanine (R01150, EC 6.3.2.4). Catalysed by D-alanine-D-alanine ligase: J4856_11390.
* D-Glutamate => UDP-N-acetylmuramoyl-L-alanyl-D-glutamate. ATP + UDP-N-acetylmuramoyl-L-alanine + D-Glutamate <=> ADP + Orthophosphate + UDP-N-acetylmuramoyl-L-alanyl-D-glutamate (R02783, EC 6.3.2.9). Catalysed by UDP-N-acetylmuramoylalanine--D-glutamate ligase: murD (J4856_06340).
* L-Glutamate <=> D-Glutamate (R00260, EC 5.1.1.3). Catalysed by glutamate racemase: murI (J4856_12350).
* LL-2,6-Diaminoheptanedioate <=> meso-2,6-Diaminoheptanedioate (R02735, EC 5.1.1.7). Catalysed by diaminopimelate epimerase: J4856_06415.
* meso-2,6-Diaminoheptanedioate => L-Lysine. meso-2,6-Diaminoheptanedioate <=> L-Lysine + CO2 (R00451, EC 4.1.1.20). Catalysed by diaminopimelate decarboxylase: lysA (J4856_03720).

Name of this pathway: D-Amino acid metabolism - Prevotella scopos
KEGG pathway pscj00470
Class: Metabolism > Metabolism of other amino acids
